Cellular processes

Organism: Pinus taeda
Source: Plant Reactome R-PTA-2894886; GO: cellular process (GO:0009987)

Inferred computationally, by protein orthology, from the curated rice pathway; names of forms and residue numbers follow that pathway's proteins.

Sub-pathways:
- Cell cycle

Members (sub-pathways included) (95): PITA_000000231-RA, PITA_000001460-RA, PITA_000001461-RA, PITA_000001464-RA, PITA_000002014-RA, PITA_000002821-RA, PITA_000002822-RA, PITA_000003381-RA, PITA_000004680-RA, PITA_000004744-RA, PITA_000004747-RA, PITA_000007088-RA, PITA_000008134-RA, PITA_000009604-RA, PITA_000009605-RA, PITA_000009720-RA, PITA_000009723-RA, PITA_000010069-RA, PITA_000011498-RA, PITA_000012636-RA, PITA_000013724-RA, PITA_000014288-RA, PITA_000014357-RA, PITA_000015154-RA, PITA_000016708-RA, PITA_000016848-RA, PITA_000017892-RA, PITA_000017905-RA, PITA_000018371-RA, PITA_000018950-RA, PITA_000020705-RA, PITA_000021219-RA, PITA_000023404-RA, PITA_000023488-RA, PITA_000025542-RA, PITA_000026674-RA, PITA_000027350-RA, PITA_000028957-RA, PITA_000029749-RA, PITA_000031309-RA, PITA_000031402-RA, PITA_000032402-RA, PITA_000032978-RA, PITA_000034930-RA, PITA_000038565-RA, PITA_000040562-RA, PITA_000041156-RA, PITA_000041822-RA, PITA_000043419-RA, PITA_000044620-RA, PITA_000045645-RA, PITA_000046899-RA, PITA_000047910-RA, PITA_000048062-RA, PITA_000048254-RA, PITA_000048440-RA, PITA_000048766-RA, PITA_000049157-RA, PITA_000049266-RA, PITA_000049643-RA, PITA_000050098-RA, PITA_000050899-RA, PITA_000053266-RA, PITA_000053938-RA, PITA_000055229-RA, PITA_000058001-RA, PITA_000058379-RA, PITA_000058665-RA, PITA_000058719-RA, PITA_000059333-RA, PITA_000063681-RA, PITA_000063689-RA, PITA_000066258-RA, PITA_000066259-RA, PITA_000066490-RA, PITA_000067326-RA, PITA_000070458-RA, PITA_000071342-RA, PITA_000071397-RA, PITA_000071678-RA, PITA_000073359-RA, PITA_000073603-RA, PITA_000076437-RA, PITA_000076985-RA, PITA_000077675-RA, PITA_000079907-RA, PITA_000081749-RA, PITA_000082194-RA, PITA_000086012-RA, PITA_000087678-RA, PITA_000087698-RA, PITA_000089881-RA, PITA_000093582-RA, PITA_000094136-RA, PITA_000096327-RA